Organism: Oryza sativa ssp. japonica
Source: MapMan bin assignment (PLAZA 5.0)

Scaffold component (3):
LOC4344771, LOC4330720, LOC4337175

Substrate adaptor activities (23):
- LOC4328938 (BTB/POZ domain-containing protein POB1)
- LOC4341137 (BTB/POZ domain-containing protein POB1)
- LOC4324985 (BTB/POZ and TAZ domain-containing protein 2)
- LOC9271000 (BTB/POZ domain-containing protein At3g19850)
- LOC4324958 (BTB/POZ and TAZ domain-containing protein 3)
- LOC4344432 (BTB/POZ domain-containing protein At1g21780)
- LOC4334388 (BTB/POZ and MATH domain-containing protein 5)
- LOC4329720 (coleoptile phototropism protein 1-like)
- LOC4347086 (BTB/POZ domain-containing protein NPY1)
- LOC4333431 (BTB/POZ domain-containing protein NPY3)
- LOC4331999 (BTB/POZ domain-containing protein SR1IP1)
- LOC4342491 (BTB/POZ and MATH domain-containing protein 4)
- LOC4344139 (BTB/POZ and MATH domain-containing protein 1)
- LOC4342170 (BTB/POZ and MATH domain-containing protein 3)
- LOC4324017 (BTB/POZ domain-containing protein FBL11)
- LOC4340329 (BTB/POZ domain-containing protein NPY1)
- LOC4351297 (BTB/POZ domain-containing protein At1g01640)
- LOC4342863 (BTB/POZ domain-containing protein At4g08455)
- LOC4345923 (BTB/POZ domain-containing protein At1g55760)
- LOC4349583 (BTB/POZ domain-containing protein At3g56230)
- LOC4336193 (BTB/POZ and TAZ domain-containing protein 1)
- LOC4331993 (BTB/POZ domain-containing protein NPY4)
- LOC4352652 (BTB/POZ domain-containing protein NPY4)

MapMan bin: Protein homeostasis > ubiquitin-proteasome system > ubiquitin-fold protein conjugation > Cullin-based ubiquitylation complexes > CUL3-BTB E3 ubiquitin ligase complexes
Identifier: 19.2.2.8.2
Parent bin: Protein homeostasis > ubiquitin-proteasome system > ubiquitin-fold protein conjugation > Cullin-based ubiquitylation complexes
Child terms with annotated genes: Protein homeostasis > ubiquitin-proteasome system > ubiquitin-fold protein conjugation > Cullin-based ubiquitylation complexes > CUL3-BTB E3 ubiquitin ligase complexes > scaffold component CUL3 (3); Protein homeostasis > ubiquitin-proteasome system > ubiquitin-fold protein conjugation > Cullin-based ubiquitylation complexes > CUL3-BTB E3 ubiquitin ligase complexes > BTB/POZ substrate adaptor activities (23)
